Organism: Prasinoderma coloniale
Source: MapMan bin assignment (PLAZA 5.0)

Typical 2-Cys (2):
PRCOL_00005818, PRCOL_00002734

Atypical 2-Cys (1):
PRCOL_00006100

1-Cys (1):
PRCOL_00004927

Type-2 (2):
PRCOL_00002341, PRCOL_00003247

MapMan bin: Redox homeostasis > thiol-based redox regulation > peroxiredoxin activities
Identifier: 10.4.2
Parent bin: Redox homeostasis > thiol-based redox regulation
Child terms with annotated genes: Redox homeostasis > thiol-based redox regulation > peroxiredoxin activities > typical 2-Cys peroxiredoxin (2-CysPrx) (2); Redox homeostasis > thiol-based redox regulation > peroxiredoxin activities > atypical 2-Cys peroxiredoxin (PrxQ) (1); Redox homeostasis > thiol-based redox regulation > peroxiredoxin activities > 1-Cys peroxiredoxin (1-CysPrx) (1); Redox homeostasis > thiol-based redox regulation > peroxiredoxin activities > type-2 peroxiredoxin (PrxII) (2)
